Organism: Streptomyces corchorusii. Proteins placed by automatic annotation (unreviewed entries).

Other members. Genes: efp (AQJ11_30885, A0A101PXR6)

Pathway: polypeptide chain elongation (protein biosynthesis) in Streptomyces corchorusii.
